Alanine, aspartate and glutamate metabolism - Ruegeria pomeroyi
KEGG pathway sil00250
Organism: Ruegeria pomeroyi (Prokaryotes > Bacteria > Alphaproteobacteria > Ruegeria)
Genes are placed on KEGG's reference pathway by orthology. The organism may not use every step.
Class: Metabolism > Amino acid metabolism

GABA (gamma-Aminobutyrate) shunt (module M00027, partly present):
(1) L-Glutamate => 4-Aminobutanoate. Reaction R00261. No gene is listed for this step.
(2) 4-Aminobutanoate <=> Succinate semialdehyde. 4-Aminobutanoate + 2-Oxoglutarate <=> Succinate semialdehyde + L-Glutamate (R01648, EC 2.6.1.19). Catalysed by 4-aminobutyrate aminotransferase: gabT (SPOA0274). Alternatively: 4-Aminobutanoate + Pyruvate <=> Succinate semialdehyde + L-Alanine (R10178, EC 2.6.1.96). Catalysed by 4-aminobutyrate---pyruvate transaminase: SPO1166.
(3) Succinate semialdehyde => Succinate. Succinate semialdehyde + NAD+ + H2O <=> Succinate + NADH + H+ (R00713, EC 1.2.1.16). Catalysed by succinate-semialdehyde dehydrogenase / glutarate-semialdehyde dehydrogenase: gabD-2 (SPO3328), gabD-3 (SPOA0275). Alternatively: Succinate semialdehyde + NADP+ + H2O <=> Succinate + NADPH + H+ (R00714, EC 1.2.1.16, 1.2.1.79). Catalysed by succinate-semialdehyde dehydrogenase / glutarate-semialdehyde dehydrogenase: gabD-2, gabD-3.

Further reactions:
  L-Glutamate <=> Ammonia + 2-Oxoglutarate. L-Glutamate + NAD+ + H2O <=> 2-Oxoglutarate + Ammonia + NADH + H+ (R00243, EC 1.4.1.3). Catalysed by glutamate dehydrogenase (NAD(P)+): SPO1743.
  L-Glutamate <=> Ammonia + 2-Oxoglutarate. L-Glutamate + NADP+ + H2O <=> 2-Oxoglutarate + Ammonia + NADPH + H+ (R00248, EC 1.4.1.13, 1.4.1.3). Catalysed by glutamate dehydrogenase (NAD(P)+): SPO1743; glutamate synthase (NADPH) large chain: gltB (SPO3768); glutamate synthase (NADPH) small chain: gltD (SPO3770).
  L-Glutamine + 2-Oxoglutarate => L-Glutamate. 2 L-Glutamate + NADP+ <=> L-Glutamine + 2-Oxoglutarate + NADPH + H+ (R00114, EC 1.4.1.13). Catalysed by glutamate synthase (NADPH) large chain: gltB; glutamate synthase (NADPH) small chain: gltD.
  L-Glutamate => L-Glutamine. ATP + L-Glutamate + Ammonia <=> ADP + Orthophosphate + L-Glutamine (R00253, EC 6.3.1.2). Catalysed by glutamine synthetase: SPO0765, SPO1300, SPO1302, glnT (SPO1573), SPO1825, glnA (SPO2295), SPO2607.
  L-Glutamine => Ammonia + L-Glutamate. L-Glutamine + H2O <=> L-Glutamate + Ammonia (R00256, EC 3.5.1.2, 6.3.5.5). Catalysed by carbamoyl-phosphate synthase large subunit: carB (SPO0923); carbamoyl-phosphate synthase small subunit: carA (SPO1377); phosphoribosylformylglycinamidine synthase subunit PurQ / glutaminase: purQ (SPO1890).
  L-Glutamine => Carbamoyl phosphate. 2 ATP + L-Glutamine + HCO3- + H2O <=> 2 ADP + Orthophosphate + L-Glutamate + Carbamoyl phosphate (R00575, EC 6.3.5.5). Catalysed by carbamoyl-phosphate synthase large subunit: carB; carbamoyl-phosphate synthase small subunit: carA.
  L-Glutamine => D-Glucosamine 6-phosphate. L-Glutamine + D-Fructose 6-phosphate <=> L-Glutamate + D-Glucosamine 6-phosphate (R00768, EC 2.6.1.16). Catalysed by glutamine---fructose-6-phosphate transaminase (isomerizing): SPO1843, glmS (SPOA0140).
  L-Glutamine => 5-Phosphoribosylamine. 5-Phosphoribosylamine + Diphosphate + L-Glutamate <=> L-Glutamine + 5-Phospho-alpha-D-ribose 1-diphosphate + H2O (R01072, EC 2.4.2.14). Catalysed by amidophosphoribosyltransferase: purF (SPO2677).
  (S)-1-Pyrroline-5-carboxylate <=> L-Glutamate. (S)-1-Pyrroline-5-carboxylate + NAD+ + 2 H2O <=> L-Glutamate + NADH + H+ (R00707, EC 1.2.1.88). Catalysed by RHH-type transcriptional regulator, proline utilization regulon repressor / proline dehydrogenase / delta 1-pyrroline-5-carboxylate dehydrogenase: putA (SPO3010).
  (S)-1-Pyrroline-5-carboxylate <=> L-Glutamate. (S)-1-Pyrroline-5-carboxylate + NADP+ + 2 H2O <=> L-Glutamate + NADPH + H+ (R00708, EC 1.2.1.88). Catalysed by RHH-type transcriptional regulator, proline utilization regulon repressor / proline dehydrogenase / delta 1-pyrroline-5-carboxylate dehydrogenase: putA.
  Pyruvate => L-Alanine. L-Alanine + NAD+ + H2O <=> Pyruvate + Ammonia + NADH + H+ (R00396, EC 1.4.1.1). Catalysed by alanine dehydrogenase: ald (SPO0222).
  L-Alanine => Pyruvate. L-Alanine + Glyoxylate <=> Pyruvate + Glycine (R00369, EC 2.6.1.44). Catalysed by alanine-glyoxylate transaminase / serine-glyoxylate transaminase / serine-pyruvate transaminase: SPO3029.
  L-Aspartate <=> Oxaloacetate. L-Aspartate + 2-Oxoglutarate <=> Oxaloacetate + L-Glutamate (R00355, EC 2.6.1.1). Catalysed by aspartate aminotransferase: aspC-1 (SPO0584), aspC-2 (SPO1264); aspartate aminotransferase: tyrB (SPO3720).
  L-Aspartate => Oxaloacetate. L-Aspartate + H2O + Oxygen <=> Oxaloacetate + Ammonia + Hydrogen peroxide (R00357, EC 1.4.3.16). Catalysed by L-aspartate oxidase: SPO3244.
  L-Aspartate => Fumarate. L-Aspartate <=> Fumarate + Ammonia (R00490, EC 4.3.1.1). Catalysed by aspartate ammonia-lyase: aspA (SPO2663).
  L-Aspartate <=> D-Aspartate (R00491, EC 5.1.1.13). Catalysed by aspartate racemase: SPO2662, SPO3241.
  L-Aspartate => N6-(1,2-Dicarboxyethyl)-AMP. GTP + IMP + L-Aspartate <=> GDP + Orthophosphate + N6-(1,2-Dicarboxyethyl)-AMP (R01135, EC 6.3.4.4). Catalysed by adenylosuccinate synthase: purA (SPO1318).
  N6-(1,2-Dicarboxyethyl)-AMP => Fumarate. N6-(1,2-Dicarboxyethyl)-AMP <=> Fumarate + AMP (R01083, EC 4.3.2.2). Catalysed by adenylosuccinate lyase: purB (SPO2305).
  L-Aspartate => N-Carbamoyl-L-aspartate. Carbamoyl phosphate + L-Aspartate <=> Orthophosphate + N-Carbamoyl-L-aspartate (R01397, EC 2.1.3.2). Catalysed by aspartate carbamoyltransferase catalytic subunit: pyrB (SPO0287).
  L-Aspartate => N-(L-Arginino)succinate. ATP + L-Citrulline + L-Aspartate <=> AMP + Diphosphate + N-(L-Arginino)succinate (R01954, EC 6.3.4.5). Catalysed by argininosuccinate synthase: argG (SPO0018).
  N-(L-Arginino)succinate => Fumarate. N-(L-Arginino)succinate <=> Fumarate + L-Arginine (R01086, EC 4.3.2.1). Catalysed by argininosuccinate lyase: argH (SPO0332).

Compounds on the reference map, across all species:
Ammonia; Pyruvate; L-Glutamate; 2-Oxoglutarate; Oxaloacetate; L-Alanine; Succinate; L-Aspartate; L-Glutamine; Fumarate; L-Asparagine; Citrate; Carbamoyl phosphate; Succinate semialdehyde; 4-Aminobutanoate; D-Glucosamine 6-phosphate; D-Aspartate; N-Carbamoyl-L-aspartate; 2-Oxoglutaramate; N-Acetyl-L-aspartate; 2-Oxosuccinamate; 5-Phosphoribosylamine; N-(L-Arginino)succinate; N6-(1,2-Dicarboxyethyl)-AMP; (S)-1-Pyrroline-5-carboxylate; N-Acetylaspartylglutamate; beta-Citryl-L-glutamate; N-Acetylaspartylglutamylglutamate

Related pathways:
  Glycolysis / Gluconeogenesis; Citrate cycle (TCA cycle); Arginine biosynthesis; Purine metabolism; Pyrimidine metabolism; Glycine, serine and threonine metabolism; Monobactam biosynthesis; Lysine biosynthesis; Arginine and proline metabolism; Histidine metabolism; beta-Alanine metabolism; Cyanoamino acid metabolism; D-Amino acid metabolism; Glutathione metabolism; Amino sugar and nucleotide sugar metabolism; Pyruvate metabolism; Glyoxylate and dicarboxylate metabolism; Butanoate metabolism; C5-Branched dibasic acid metabolism; Nicotinate and nicotinamide metabolism; Pantothenate and CoA biosynthesis; Porphyrin metabolism; Nitrogen metabolism
